Regulon: Phvul.007G221400 targets
Species: Phaseolus vulgaris
Database: PlantRegMap
Method: promoter motif matches that lie in conserved elements or pass the FunTFBS conservation filter

Targets with a functional binding site (FunTFBS) (35):
Phvul.008G055200, Phvul.010G021500, Phvul.004G064800, Phvul.008G120600, Phvul.001G106800, Phvul.002G069100, Phvul.001G129500, Phvul.010G165600, Phvul.002G159100, Phvul.011G007400, Phvul.007G241600, Phvul.007G027400, Phvul.009G118900, Phvul.003G234900, Phvul.005G135900, Phvul.005G168300, Phvul.009G151900, Phvul.010G136400, Phvul.009G154100, Phvul.011G086300, Phvul.008G125100, Phvul.006G207900, Phvul.006G104400, Phvul.003G268000, Phvul.002G143700,
Phvul.001G188100, Phvul.008G168300, Phvul.004G118300, Phvul.009G128000, Phvul.011G080900, Phvul.009G136200, Phvul.005G135600, Phvul.003G244600, Phvul.001G037100, Phvul.007G140200

Targets with a motif in a conserved element (99):
Phvul.003G046000, Phvul.006G079900, Phvul.010G075300, Phvul.004G165800, Phvul.005G173000, Phvul.004G102800, Phvul.003G159700, Phvul.006G108900, Phvul.008G114300, Phvul.008G225500, Phvul.011G085200, Phvul.004G005300, Phvul.002G269900, Phvul.005G027100, Phvul.007G167600, Phvul.008G254100, Phvul.007G213400, Phvul.002G270000, Phvul.007G160300, Phvul.006G114900, Phvul.008G008400, Phvul.007G013000, Phvul.003G185300, Phvul.010G133500, Phvul.011G113300,
Phvul.011G106300, Phvul.010G119800, Phvul.007G142800, Phvul.011G174300, Phvul.002G235000, Phvul.002G015100, Phvul.001G195800, Phvul.011G063800, Phvul.002G079000, Phvul.005G017100, Phvul.007G238300, Phvul.003G131800, Phvul.009G057600, Phvul.010G150900, Phvul.008G280700, Phvul.003G247000, Phvul.007G125400, Phvul.008G133700, Phvul.008G058300, Phvul.002G028100, Phvul.005G130300, Phvul.008G100800, Phvul.002G202500, Phvul.005G047300, Phvul.003G096300,
Phvul.002G247500, Phvul.003G293000, Phvul.004G058000, Phvul.009G143000, Phvul.004G163500, Phvul.010G161200, Phvul.001G034300, Phvul.010G084600, Phvul.009G084700, Phvul.001G110100, Phvul.001G235500, Phvul.003G001300, Phvul.008G226600, Phvul.010G159500, Phvul.005G160600, Phvul.005G072700, Phvul.003G279500, Phvul.004G136000, Phvul.003G168300, Phvul.001G074900, Phvul.005G045000, Phvul.002G276100, Phvul.002G330900, Phvul.005G012600, Phvul.006G077100,
Phvul.008G184800, Phvul.008G072700, Phvul.004G114100, Phvul.003G166900, Phvul.001G052700, Phvul.005G047500, Phvul.006G087200, Phvul.007G018200, Phvul.001G253500, Phvul.008G189100, Phvul.009G110600, Phvul.007G054700, Phvul.003G046300, Phvul.011G088100, Phvul.001G159400, Phvul.010G126300, Phvul.002G155900, Phvul.006G014000, Phvul.002G079100, Phvul.005G143500, Phvul.005G119500, Phvul.010G161300, Phvul.003G185900, Phvul.008G254400
